Alternate Carbon Metabolism in Neorickettsia helminthoeca str Oregon
Subsystem of EMBL GEMs Neorickettsia helminthoeca str Oregon, a genome-scale metabolic model of Neorickettsia helminthoeca str Oregon. It holds 6 reactions and 6 genes.
The model file names no subsystems; reactions are grouped by the subsystem or pathway that their identifiers have in BiGG, VMH, KEGG or MetaCyc, so a group may be only a fragment of its pathway.

1. 3,5-cyclic-nucleotide phosphodiesterase (CDGUNPD)
   H2O + Cyclic diguanosine monophosphate -> H+ + 5-Phosphoguanylyl(3->5)guanosine  (cytosol)
   Genes: WP_038558986.1 or WP_038559248.1 or WP_084473255.1

2. Glycerol-3-phosphate dehydrogenase (NADP) (G3PD2), EC 1.1.1.94
   Glycerol 3-phosphate + NADP+ <-> Dihydroxyacetone phosphate + H+ + NADPH  (cytosol)
   Genes: WP_038558977.1

3. 2-methylcitrate dehydratase (MCITD), EC 4.2.1.79
   2-Methylcitrate -> Cis-2-Methylaconitate + H2O  (cytosol)

4. 2-methylisocitrate dehydratase (MICITDr), EC 4.2.1.99
   Cis-2-Methylaconitate + H2O <-> Methylisocitrate  (cytosol)
   Genes: WP_038559672.1

5. Phenylacetate-CoA ligase (PACCOAL), EC 6.2.1.30
   ATP + CoA + Phenylacetic acid -> AMP + Phenylacetyl-CoA + Diphosphate  (cytosol)

6. Phosphoglucomutase (PGMT), EC 5.4.2.5
   D-Glucose 1-phosphate <-> D-Glucose 6-phosphate  (cytosol)
   Genes: WP_038560137.1

Genes: WP_038558986.1, WP_038559248.1, WP_084473255.1, WP_038558977.1, WP_038559672.1, WP_038560137.1